A KEGG organism pathway
Organism: Levilactobacillus koreensis (Prokaryotes > Bacteria > Bacilli > Levilactobacillus)
Derived from the reference map by orthology, which does not show that the pathway is active here.

## Reaction sequence 1 (genes listed for only part of it)
(1) L-Aspartate => 4-Phospho-L-aspartate. ATP + L-Aspartate <=> ADP + 4-Phospho-L-aspartate (R00480, EC 2.7.2.4). Catalysed by aspartate kinase: ABN16_00285.
(2) 4-Phospho-L-aspartate => L-Aspartate 4-semialdehyde. L-Aspartate 4-semialdehyde + Orthophosphate + NADP+ <=> 4-Phospho-L-aspartate + NADPH + H+ (R02291, EC 1.2.1.11). Catalysed by aspartate-semialdehyde dehydrogenase: ABN16_00250.
(3) L-Aspartate 4-semialdehyde <=> L-Homoserine. Reaction R01773 or R01775. No gene is listed for this step.
(4) L-Homoserine => O-Phospho-L-homoserine. ATP + L-Homoserine <=> ADP + O-Phospho-L-homoserine (R01771, EC 2.7.1.39). Catalysed by homoserine kinase: ABN16_02030.
(5) O-Phospho-L-homoserine => L-Threonine. Reaction R01466. No gene is listed for this step.

## Further reactions
- Glycine <=> L-Serine. 5,10-Methylenetetrahydrofolate + Glycine + H2O <=> Tetrahydrofolate + L-Serine (R00945, EC 2.1.2.1). Catalysed by glycine hydroxymethyltransferase: glyA (ABN16_00975).
- L-Serine => Pyruvate. L-Serine <=> Pyruvate + Ammonia (R00220, EC 4.3.1.17). Catalysed by L-serine dehydratase: ABN16_07525, ABN16_07530.
- Dihydrolipoylprotein => Lipoylprotein. Dihydrolipoylprotein + NAD+ <=> Lipoylprotein + NADH + H+ (R03815, EC 1.8.1.4). Catalysed by dihydrolipoyl dehydrogenase: ABN16_11540.
- D-Glycerate => 2-Phospho-D-glycerate. D-Glycerate + ATP <=> 2-Phospho-D-glycerate + ADP (R08572, EC 2.7.1.165). Catalysed by glycerate 2-kinase: ABN16_04075.
- 2-Phospho-D-glycerate <=> 3-Phospho-D-glycerate (R01518, EC 5.4.2.11). Catalysed by 2,3-bisphosphoglycerate-dependent phosphoglycerate mutase: ABN16_01945, ABN16_05330, gpmA (ABN16_03465).

## Other genes on the map
- ABN16_08425: glycine cleavage system H protein (lipoate-binding) [K02437]

## Compounds on the reference map, across all species
CO2; Ammonia; Pyruvate; Glycine; Glyoxylate; L-Aspartate; L-Serine; L-Tryptophan; L-Cysteine; Tetrahydrofolate; 2-Oxobutanoate; Choline; 5,10-Methylenetetrahydrofolate; Hydroxypyruvate; L-Threonine; 3-Phospho-D-glycerate; Sarcosine; D-Glycerate; L-Homoserine; Creatine; 5-Aminolevulinate; L-Aspartate 4-semialdehyde; Methylglyoxal; Betaine aldehyde; Guanidinoacetate; 2-Phospho-D-glycerate; Betaine; D-Serine; 1,3-Diaminopropane; O-Phospho-L-serine; N,N-Dimethylglycine; O-Phospho-L-homoserine; [Protein]-S8-aminomethyldihydrolipoyllysine; Aminoacetone; Lipoylprotein; L-Cystathionine; Phosphatidylserine; Dihydrolipoylprotein; 4-Phospho-L-aspartate; (R)-1-Aminopropan-2-ol; 3-Phosphonooxypyruvate; L-2,4-Diaminobutanoate; L-2-Amino-3-oxobutanoic acid; L-Allothreonine; Ectoine; N(gamma)-Acetyldiaminobutyrate; 5-Hydroxyectoine; N(alpha)-Acetyl-L-2,4-diaminobutyrate

Name of this pathway: Glycine, serine and threonine metabolism - Levilactobacillus koreensis
KEGG pathway lko00260
Class: Metabolism > Amino acid metabolism

Serine is derived from 3-phospho-D-glycerate, an intermediate of glycolysis, and glycine is derived from serine. Threonine is an essential amino acid, which animals cannot synthesize. In bacteria and plants, threonine is derived from aspartate.

## Related pathways
- Glycolysis / Gluconeogenesis; Citrate cycle (TCA cycle); Purine metabolism; Alanine, aspartate and glutamate metabolism; Cysteine and methionine metabolism; Valine, leucine and isoleucine biosynthesis; Lysine biosynthesis; Arginine and proline metabolism; Cyanoamino acid metabolism; D-Amino acid metabolism; Glycerophospholipid metabolism; Sphingolipid metabolism; Pyruvate metabolism; Glyoxylate and dicarboxylate metabolism; Propanoate metabolism; Methane metabolism; Porphyrin metabolism
